EMBL GEMs Flavobacterium rivuli WB 3 3 2 DSM 21788: genome-scale metabolic model of Flavobacterium rivuli WB 3 3 2 DSM 21788
Built automatically with CarveMe from the RefSeq genome (Machado et al. 2018, PMID 30192979).

The model has 1545 reactions, 1135 metabolites and 628 genes. Metabolites by compartment: cytosol 793, periplasm 181, extracellular space 161.
The model file names no subsystems; reactions are grouped by the subsystem or pathway that their identifiers have in BiGG, VMH, KEGG or MetaCyc, so a group may be only a fragment of its pathway.

Subsystems (reactions, genes):
- Exchange and demand reactions: 163, 0
- Transport, Inner Membrane: 112, 42
- Cofactor and Prosthetic Group Biosynthesis: 110, 93
- Cell Envelope Biosynthesis: 98, 36
- Glycerophospholipid metabolism: 94, 10
- Nucleotide Salvage Pathway: 90, 41
- Alternate Carbon Metabolism: 83, 68
- Transport, Outer Membrane Porin: 73, 3
- Transport: 59, 26
- Membrane Lipid Metabolism: 50, 23
- Transport, extracellular: 37, 14
- Murein Recycling: 30, 15
- Transport, Outer Membrane: 24, 4
- Purine and Pyrimidine Biosynthesis: 24, 22
- Inorganic Ion Transport and Metabolism: 24, 15
- Reactions with no subsystem: 23, 14
- Methionine Metabolism: 22, 19
- Arginine and proline metabolism: 21, 18
- Valine, leucine, and isoleucine metabolism: 20, 16
- Tyrosine, Tryptophan, and Phenylalanine Metabolism: 19, 20
- Lysine metabolism: 16, 8
- Glycolysis / Gluconeogenesis: 16, 24
- Histidine metabolism: 16, 14
- Lipopolysaccharide Biosynthesis / Recycling: 15, 14
- Citric Acid Cycle: 13, 14
- Cysteine Metabolism: 13, 17
- Oxidative Phosphorylation: 13, 22
- Threonine and Lysine Metabolism: 12, 12
- Pentose phosphate pathway: 11, 10
- Nitrogen metabolism: 10, 5
- Folate Metabolism: 10, 5
- Amino acids and related molecules: 9, 5
- Murein Biosynthesis: 9, 6
- Glycine and Serine Metabolism: 8, 9
- Lipids: 7, 7
- Pyruvate metabolism: 7, 8
- Tyrosine metabolism: 6, 3
- Vitamins and Cofactor Biosynthesis: 6, 3
- Alanine and Aspartate Metabolism: 6, 7
- Carbohydrates and related molecules: 6, 5
- Glutamate metabolism: 6, 7
- NAD Metabolism: 6, 6
- 4 hydroxyphenylacetate catabolism: 5, 4
- Anaplerotic Reactions: 5, 6
- Aromatic Compounds Degradation, B Ketoadipate pathway: 4, 3
- Nucleotides and nucleic acids: 4, 3
- Lysine biosynthesis: 4, 3
- Sulfur metabolism: 4, 2
- Methylglyoxal Metabolism: 4, 6
- Pyrimidine metabolism: 4, 3
- Valine, leucine and isoleucine degradation: 4, 2
- Xylan Metabolism: 4, 2
- Pentose and glucuronate interconversions: 3, 2
- Riboflavin metabolism: 3, 3
- Butanoate metabolism: 3, 3
- Nucleotide Metabolism: 3, 3
- Amino Acid Metabolism: 3, 2
- Starch and sucrose metabolism: 3, 4
- Sterol Biosynthesis: 3, 1
- Central Metabolism: 3, 6
- Galactose metabolism: 3, 2
- Glyoxylate and dicarboxylate metabolism: 3, 3
- Glycine, serine, alanine, and threonine metabolism: 3, 2
- Fatty acid synthesis: 3, 2
- Mannan Metabolism: 3, 1
- Fatty Acid Degradation: 2, 3
- Nucleotides: 2, 3
- TCA cycle: 2, 3
- Glycerolipid metabolism: 2, 3
- cyanophycin metabolism: 2, 2
- Purine metabolism: 2, 2
- Energy Metabolism: 2, 1
- Putative Transporters: 2, 0
- Glucan Metabolism: 2, 3
- Glyoxylate Metabolism: 2, 2
- Glutathione metabolism: 2, 1
- Laminarine Metabolism: 2, 3
- Biomass and maintenance functions: 2, 3
- Gluconeogenesis: 2, 1
- Respiration: 2, 2
- Fructose and mannose metabolism: 2, 2
- Ubiquinone and other terpenoid-quinone biosynthesis: 1, 1
- Urea cycle and metabolism of amino groups: 1, 1
- Aminosugars metabolism: 1, 0
- Carbohydrate Metabolism: 1, 0
- IMP Biosynthesis: 1, 2
- Redox Metabolism: 1, 1
- Starch metabolism: 1, 1
- Phenylalanine, tyrosine and tryptophan biosynthesis: 1, 2
- Other Amino Acid Metabolism: 1, 1
- UTP/CTP de novo Synthesis: 1, 1
- Tetrahydrobiopterin: 1, 1
- Fatty acid activation: 1, 1
- Fatty Acid Metabolism: 1, 0
- Glycogen Metabolism: 1, 1
- Terpenoid backbone biosynthesis: 1, 1
- Fatty acid elongation: 1, 2
- Respiratory chain: 1, 0
- 1 2 Propanediol Catabolism: 1, 0
- Wood Ljungadhl Pathway: 1, 0
- Channel-type facilitator: 1, 0
- Other: 1, 0
- Nitrite metabolism: 1, 1
- Photorespiration/Glyoxylate Degredation: 1, 1
- Folate biosynthesis: 1, 1
- Aromatic Acid Breakdown: 1, 1
- Homogentisate Pathway: 1, 1
- Vitamin B6 metabolism: 1, 1
- Pyridoxine Metabolism: 1, 1
- Alternate Carbon source: 1, 0
- Secondary transporters: 1, 0
- Alanine, aspartate and glutamate metabolism: 1, 0
- Lipopolysaccharide biosynthesis: 1, 1
- Cofactor and Prosthetic Group Metabolism: 1, 4
- Thiamine metabolism: 1, 1
- Tryptophan metabolism: 1, 1

Biomass reaction Biomass reaction: 0.000215957 10-Formyltetrahydrofolate + 0.497466 L-Alanine + 0.000215957 S-Adenosyl-L-methionine + 0.286451 L-Arginine + 0.233442 L-Asparagine + 0.233442 L-Aspartate + 52.4155 ATP + 0.00504062 Calcium + 0.00504062 Chloride + 0.000557809 Coenzyme A + 9.68419e-05 Co2+ + 0.129292 CTP + 0.000686609 Cu2+ + 0.0886878 L-Cysteine + 0.0253397 DATP + 0.0261638 DCTP + 0.0261638 DGTP + 0.0253397 DTTP + 0.000215957 Flavin adenine dinucleotide oxidized + 0.00650293 Fe2+ + 0.00756142 Fe3+ + 0.254849 L-Glutamine + 0.254849 L-Glutamate + 0.59329 Glycine + 0.208303 GTP + 47.0666 H2O + 0.0917461 L-Histidine + 0.281354 L-Isoleucine + 0.189029 Potassium + 0.436303 L-Leucine + 0.332324 L-Lysine + 0.148832 L-Methionine + 0.00840103 Magnesium + 0.000215957 5,10-Methylenetetrahydrofolate + 0.000669178 Mn2+ + 9.68419e-05 Menaquinol 8 + 0.00177318 Nicotinamide adenine dinucleotide + 0.000432883 Nicotinamide adenine dinucleotide phosphate + 0.179414 L-Phenylalanine + 0.214074 L-Proline + 0.000215957 Pyridoxal 5'-phosphate + 0.000215957 Riboflavin + 0.208977 L-Serine + 0.004201 Sulfate + 0.000215957 5,6,7,8-Tetrahydrofolate + 0.000215957 Thiamine diphosphate + 0.245675 L-Threonine + 0.0550478 L-Tryptophan + 0.133541 L-Tyrosine + 0.0968419 Undecaprenyl-diphospho-N-acetylmuramoyl-(N-acetylglucosamine)-L-ala-D-glu-meso-2,6-diaminopimeloyl-D-ala-D-ala + 0.139553 UTP + 0.409798 L-Valine + 0.000330231 Zinc => 52.2462 ADP + 52.2462 H+ + 52.242 Phosphate + 0.749462 Diphosphate